Protein lipoylation via endogenous pathway in Malaciobacter molluscorum LMG 25693

Class: Protein modification. Proteins placed by automatic annotation (unreviewed entries).

Sub-pathway: protein N(6)-(lipoyl)lysine from octanoyl-[acyl-carrier-protein]
Step 2 of 2: lipoyl synthase (EC 2.8.1.8). Genes: lipA (CPU12_02665, A0A2G1DL91)
  [[Fe-S] cluster scaffold protein carrying a second [4Fe-4S](2+) cluster] + N(6)-octanoyl-L-lysyl-[protein] + 2 oxidized [2Fe-2S]-[ferredoxin] + 2 S-adenosyl-L-methionine + 4 H(+) = [[Fe-S] cluster scaffold protein] + N(6)-[(R)-dihydrolipoyl]-L-lysyl-[protein] + 4 Fe(3+) + 2 hydrogen sulfide + 2 5'-deoxyadenosine + 2 L-methionine + 2 reduced [2Fe-2S]-[ferredoxin] [RHEA:16585]
